A KEGG organism pathway
Organism: Miniopterus natalensis (Natal long-fingered bat) (Eukaryotes > Animals > Mammals > Chiroptera)
Derived from the reference map by orthology, which does not show that the pathway is active here.

Interactions and regulation (reference wiring, genes placed by orthology):
- TGFBR1/TGFBR2 phosphorylates SMAD2/SMAD3.
- The complex of SH3KBP1 + SH3GL1 group (SH3GL1, SH3GL2, SH3GL3, SH3GLB1, SH3GLB2) + CBL/CBLB/CBLC binds EGFR group (EGFR, PDGFRA, FGFR2, FGFR3, FGFR4, IGF1R).
- The complex of EPN2/EPN3/EPN1 + EPS15L1/EPS15 binds EGFR group.
- The complex of CLTA/CLTB/CLTC + AP2A1 group (AP2A1, AP2A2, AP2B1, AP2M1, AP2S1, 107530830 [AP2B1]) binds EHD2.
- CBL group (CBL, CBLB, CBLC, NEDD4, NEDD4L, MDM2, TRAF6, RNF41, ITCH, SMURF1, SMURF2, WWP1) ubiquitinates EGFR group.
- The complex of LDLRAP1 + DAB2 binds LDLR.
- The complex of GRK7 group (GRK7, GRK1, GRK2, GRK3, GRK4, GRK6, GRK5) + ARRB1/ARRB2 phosphorylates CXCR1 group (CXCR1, CXCR2, CXCR4, 107529376 [CCR5]).
- RHOA binds IL2RA/IL2RB/IL2RG.
- SRC phosphorylates CAV1/CAV2/CAV3.
- EHD3 binds RBSN.
- RBSN binds RAB4A and EHD1.
- RAB4A binds RUFY2/RUFY1.
- EHD1 binds RAB11FIP5/RAB11FIP2/RAB11FIP1.
- RAB11FIP5/RAB11FIP2/RAB11FIP1 binds RAB11A/RAB11B.
- VPS45 binds RBSN.
- CHMP5 binds VPS4A/VPS4B.
- VPS4A/VPS4B binds VTA1.
- CHMP7 binds CHMP4B/CHMP4A/CHMP4C.
- CHMP4B/CHMP4A/CHMP4C binds PDCD6IP.
- CHMP1B/CHMP1A/107531134 [CHMP1] binds the complex of VPS4A/VPS4B + VTA1 and CHMP2A/CHMP2B.
- HGS binds STAM2/STAM.
- MVB12A/MVB12B binds PDCD6IP.

Genes:
- SMAP1 (107523890): stromal membrane-associated protein 1 [K12486]
- PSD3 (107523897): PH and SEC7 domain-containing protein 3 [K12494]
- CBLB (107523964): E3 ubiquitin-protein ligase CBL-B [K22517; EC 2.3.2.27]
- GRK4 (107524071): G protein-coupled receptor kinase 4 isoform X1 [K08291; EC 2.7.11.16]
- FGFR3 (107524118): fibroblast growth factor receptor 3 [K05094; EC 2.7.10.1]
- IST1 (107524203): IST1 homolog isoform X1 [K19476]
- RAB4A (107524227): ras-related protein Rab-4A [K07879]
- ARAP2 (107524252): arf-GAP with Rho-GAP domain, ANK repeat and PH domain-containing protein 2 [K18440]
- KIF5B (107524403): kinesin-1 heavy chain isoform X1 [K10396; EC 5.6.1.3]
- ARRB1 (107524457): beta-arrestin-1 [K04439]
- EPN2 (107524523): epsin-2 isoform X1 [K12471]
- CHMP2B (107524608): charged multivesicular body protein 2b [K12192]
- SH3GLB2 (107524665): endophilin-B2 isoform X1 [K21269]
- CXCR2 (107524751): C-X-C chemokine receptor type 2 [K05050]
- ARPC2 (107524752): actin-related protein 2/3 complex subunit 2 isoform X1 [K05758]
- CXCR1 (107524847): C-X-C chemokine receptor type 2 [K04175]
- AGAP3 (107524903): arf-GAP with GTPase, ANK repeat and PH domain-containing protein 3 isoform X1 [K12491]
- ACTR3B (107524922): actin-related protein 3B [K18584]
- CLTB (107525006): clathrin light chain B [K04645]
- SMURF1 (107525009): E3 ubiquitin-protein ligase SMURF1 isoform X1 [K04678; EC 2.3.2.26]
- PARD3 (107525082): partitioning defective 3 homolog [K04237]
- SPART (107525166): spartin isoform X1 [K19366]
- RAB7A (107525218): ras-related protein Rab-7a [K07897; EC 3.6.5.2]
- ARFGEF2 (107525229): brefeldin A-inhibited guanine nucleotide-exchange protein 2 [K18442]
- CAPZA3 (107525347): F-actin-capping protein subunit alpha-3 [K10364]
- PIP5K1C (107525631): phosphatidylinositol 4-phosphate 5-kinase type-1 gamma isoform X1 [K00889; EC 2.7.1.68]
- SH3GL1 (107525645): endophilin-A2 isoform X1 [K11247]
- 107525813: saoe class I histocompatibility antigen, A alpha chain-like [K06751]
- ARF6 (107525849): ADP-ribosylation factor 6 [K07941]
- SMAD3 (107525935): mothers against decapentaplegic homolog 3 [K23605]
- EGFR (107525996): epidermal growth factor receptor isoform X1 [K04361; EC 2.7.10.1]
- VPS26A (107526034): vacuolar protein sorting-associated protein 26A isoform X1 [K18466]
- RUFY2 (107526045): RUN and FYVE domain-containing protein 2 isoform X1 [K12482]
- RAB5A (107526355): ras-related protein Rab-5A [K07887]
- TGFBR2 (107526381): TGF-beta receptor type-2 [K04388; EC 2.7.11.30]
- PDCD6IP (107526396): programmed cell death 6-interacting protein [K12200]
- WWP1 (107526470): NEDD4-like E3 ubiquitin-protein ligase WWP1 isoform X1 [K05633; EC 2.3.2.26]
- VPS37D (107526559): vacuolar protein sorting-associated protein 37D [K12185]
- AMPH (107526626): amphiphysin isoform X1 [K12562]
- ASAP2 (107526661): arf-GAP with SH3 domain, ANK repeat and PH domain-containing protein 2 [K12488]
- SH3KBP1 (107526788): SH3 domain-containing kinase-binding protein 1 isoform X1 [K12470]
- MDM2 (107526860): E3 ubiquitin-protein ligase Mdm2 isoform X1 [K06643; EC 2.3.2.27]
- ACTR3 (107526917): actin-related protein 3 [K18584]
- SNX4 (107527251): sorting nexin-4 [K17919]
- TFRC (107527264): transferrin receptor protein 1 [K06503]
- ACAP2 (107527286): arf-GAP with coiled-coil, ANK repeat and PH domain-containing protein 2 isoform X1 [K12489]
- VPS37C (107527646): vacuolar protein sorting-associated protein 37C [K12185]
- IGF1R (107527774): insulin-like growth factor 1 receptor isoform X1 [K05087; EC 2.7.10.1]
- CHMP4B (107527806): charged multivesicular body protein 4b [K12194]
- VPS4A (107527901): vacuolar protein sorting-associated protein 4A isoform X1 [K12196]
- 107527939: WASH complex subunit 2 [K18462]
- RABEP1 (107528053): rab GTPase-binding effector protein 1 [K12480]
- PLD2 (107528068): phospholipase D2 [K01115; EC 3.1.4.4]
- ARRB2 (107528069): beta-arrestin-2 [K04439]
- ARF3 (107528240): ADP-ribosylation factor 3 [K07938]
- RUFY1 (107528426): RUN and FYVE domain-containing protein 1 isoform X1 [K12482]
- 107528441: H-2 class I histocompatibility antigen, Q10 alpha chain-like isoform X1 [K06751]
- GIT2 (107528487): ARF GTPase-activating protein GIT2 isoform X1 [K12487]
- RAB35 (107528507): ras-related protein Rab-35 [K07876]
- CAV2 (107528527): caveolin-2 [K12958]
- CAPZA2 (107528534): F-actin-capping protein subunit alpha-2 [K10364]
- CAV1 (107528537): caveolin-1 [K06278]
- PML (107528565): protein PML isoform X1 [K10054; EC 2.3.2.-]
- BIN1 (107528583): myc box-dependent-interacting protein 1 isoform X1 [K12562]
- PSD4 (107528649): LOW QUALITY PROTEIN: PH and SEC7 domain-containing protein 4 [K12494]
- GIT1 (107528798): ARF GTPase-activating protein GIT1 isoform X1 [K05737]
- VPS25 (107528865): vacuolar protein-sorting-associated protein 25 isoform X1 [K12189]
- WIPF2 (107528994): WAS/WASL-interacting protein family member 2 [K19475]
- ARFGAP1 (107529100): ADP-ribosylation factor GTPase-activating protein 1 isoform X1 [K12492]
- RAB11FIP5 (107529206): rab11 family-interacting protein 5 [K12484]
- STAMBP (107529269): STAM-binding protein isoform X1 [K11866; EC 3.4.19.12]
- 107529376: C-C chemokine receptor type 5-like isoform X1 [K04180]
- RAB22A (107529425): ras-related protein Rab-22A [K07891]
- RHOA (107529450): transforming protein RhoA [K04513]
- PLD1 (107529520): phospholipase D1 [K01115; EC 3.1.4.4]
- PRKCI (107529541): protein kinase C iota type [K06069; EC 2.7.11.13]
- ARPC3 (107529597): actin-related protein 2/3 complex subunit 3 [K05756]
- VPS29 (107529599): vacuolar protein sorting-associated protein 29 isoform X1 [K18467]
- FGFR4 (107529769): fibroblast growth factor receptor 4 [K05095; EC 2.7.10.1]
- GRK6 (107529777): G protein-coupled receptor kinase 6 isoform X1 [K08291; EC 2.7.11.16]
- EPN3 (107529818): epsin-3 [K12471]
- RAB11B (107529897): ras-related protein Rab-11B [K07905]
- ARF1 (107529920): ADP-ribosylation factor 1 [K07937]
- 107529932: LOW QUALITY PROTEIN: F-actin-capping protein subunit alpha-1-like [K10364]
- CLTC (107530134): clathrin heavy chain 1 isoform X1 [K04646]
- 107530284: ADP-ribosylation factor 2-like isoform X1 [K07937]
- ARFGAP2 (107530312): ADP-ribosylation factor GTPase-activating protein 2 isoform X1 [K12493]
- 107530830: AP-2 complex subunit beta-1 [K11825]
- SMURF2 (107530913): E3 ubiquitin-protein ligase SMURF2 [K04678; EC 2.3.2.26]
- 107531134: charged multivesicular body protein 1b-2 isoform X1 [K12197]
- CXCR4 (107531145): C-X-C chemokine receptor type 4 [K04189]
- SMAP2 (107531187): stromal membrane-associated protein 2 [K12486]
- 107531451: LOW QUALITY PROTEIN: F-actin-capping protein subunit beta-like [K10365]
- ARF4 (107531467): ADP-ribosylation factor 4 [K07939]
- ARAP3 (107531508): arf-GAP with Rho-GAP domain, ANK repeat and PH domain-containing protein 3 [K12490]
- STAM2 (107531669): signal transducing adapter molecule 2 [K04705]
- CHMP4A (107531726): charged multivesicular body protein 4a [K12194]
- KIF5C (107531755): kinesin heavy chain [K10396; EC 5.6.1.3]
- AP2A1 (107531877): AP-2 complex subunit alpha-1 [K11824]
- CYTH2 (107531909): cytohesin-2 isoform X1 [K18441]
- TRAF6 (107531990): TNF receptor-associated factor 6 [K03175; EC 2.3.2.27]
- CHMP6 (107532037): charged multivesicular body protein 6 [K12195]
- CYTH1 (107532047): cytohesin-1 isoform X1 [K18441]
- RAB11FIP2 (107532086): rab11 family-interacting protein 2 [K12484]
- GRK5 (107532096): G protein-coupled receptor kinase 5 [K08291; EC 2.7.11.16]
- ARFGEF1 (107532167): brefeldin A-inhibited guanine nucleotide-exchange protein 1 isoform X1 [K18442]
- AP2B1 (107532602): AP-2 complex subunit beta isoform X1 [K11825]
- FGFR2 (107532684): fibroblast growth factor receptor 2 isoform X1 [K05093; EC 2.7.10.1]
- PDGFRA (107532710): platelet-derived growth factor receptor alpha isoform X1 [K04363; EC 2.7.10.1]
- IL2RG (107532895): cytokine receptor common subunit gamma isoform X1 [K05070]
- SNX12 (107532896): sorting nexin-12 isoform X1 [K17918]
- RAB11FIP4 (107533054): rab11 family-interacting protein 4 [K12485]
- CBL (107533071): E3 ubiquitin-protein ligase CBL [K04707; EC 2.3.2.27]
- LDLR (107533280): low-density lipoprotein receptor isoform X1 [K12473]
- DNM2 (107533288): dynamin-2 isoform X1 [K23484; EC 3.6.5.5]
- 107533526: phospholipase D1 [K01115; EC 3.1.4.4]
- GRK2 (107533587): beta-adrenergic receptor kinase 1 [K00910; EC 2.7.11.15]
- DNAJC6 (107533590): putative tyrosine-protein phosphatase auxilin [K09526]
- EHD1 (107533649): EH domain-containing protein 1 [K12483]
- 107533671: folate receptor beta-like [K13649]
- ARAP1 (107533692): arf-GAP with Rho-GAP domain, ANK repeat and PH domain-containing protein 1 [K18439]
- SNX1 (107533770): sorting nexin-1 isoform X1 [K17917]
- SPG21 (107533782): maspardin [K19367]
- RAB11A (107533797): ras-related protein Rab-11A [K07904]
- GRK3 (107533866): beta-adrenergic receptor kinase 2 isoform X1 [K00910; EC 2.7.11.15]
- RAB31 (107533990): ras-related protein Rab-31 [K07891]
- CHMP1B (107533995): charged multivesicular body protein 1b [K12197]
- VPS37A (107534074): vacuolar protein sorting-associated protein 37A [K12185]
- RAB10 (107534189): ras-related protein Rab-10 [K07903]
- RAB8A (107534318): ras-related protein Rab-8A [K07901]
- EPS15L1 (107534322): epidermal growth factor receptor substrate 15-like 1 isoform X1 [K12472]
- MVB12A (107534341): multivesicular body subunit 12A isoform X1 [K12186]
- GRK7 (107534679): LOW QUALITY PROTEIN: G protein-coupled receptor kinase 7 [K00909; EC 2.7.11.14]
- RBSN (107534718): rabenosyn-5 [K12481]
- ARPC4 (107534754): actin-related protein 2/3 complex subunit 4 [K05755]
- CAV3 (107534781): caveolin-3 [K12959]
- USP8 (107534880): ubiquitin carboxyl-terminal hydrolase 8 [K11839; EC 3.4.19.12]
- ARFGAP3 (107534993): ADP-ribosylation factor GTPase-activating protein 3 [K12493]
- ZFYVE16 (107535036): zinc finger FYVE domain-containing protein 16 [K04679]
- ZFYVE9 (107535411): zinc finger FYVE domain-containing protein 9 [K04679]
- RAB11FIP1 (107535451): rab11 family-interacting protein 1 [K12484]
- ARPC5L (107535481): actin-related protein 2/3 complex subunit 5-like protein [K05754]
- MVB12B (107535492): multivesicular body subunit 12B isoform X1 [K12186]
- PIP5KL1 (107535573): LOW QUALITY PROTEIN: phosphatidylinositol 4-phosphate 5-kinase-like protein 1 [K13712; EC 2.7.1.68]
- IGF2R (107535725): cation-independent mannose-6-phosphate receptor [K06564]
- VPS35 (107535860): vacuolar protein sorting-associated protein 35 [K18468]
- CHMP7 (107536101): charged multivesicular body protein 7 [K15053]
- DNM1 (107536133): LOW QUALITY PROTEIN: dynamin-1 [K01528; EC 3.6.5.5]
- SNX5 (107536338): sorting nexin-5 isoform X1 [K17920]
- CHMP1A (107536542): charged multivesicular body protein 1a [K12197]
- EHD4 (107536569): EH domain-containing protein 4 [K12477]
- CBLC (107536747): E3 ubiquitin-protein ligase CBL-C [K22518; EC 2.3.2.27]
- GRK1 (107536949): rhodopsin kinase [K00909; EC 2.7.11.14]
- ITCH (107537192): E3 ubiquitin-protein ligase Itchy homolog [K05632; EC 2.3.2.26]
- ARF5 (107537321): ADP-ribosylation factor 5 [K07940]
- WASL (107537350): neural Wiskott-Aldrich syndrome protein [K23612]
- VPS36 (107537555): vacuolar protein-sorting-associated protein 36 isoform X1 [K12190]
- CYTH3 (107537598): cytohesin-3 [K18441]
- PSD2 (107538020): PH and SEC7 domain-containing protein 2 [K12494]
- EPS15 (107538031): epidermal growth factor receptor substrate 15 isoform X1 [K12472]
- PIP5K1B (107538124): phosphatidylinositol 4-phosphate 5-kinase type-1 beta [K00889; EC 2.7.1.68]
- RAB5B (107538222): ras-related protein Rab-5B [K07888]
- PARD6B (107538237): partitioning defective 6 homolog beta [K06093]
- SH3GL2 (107538397): endophilin-A1 [K11247]
- CAPZB (107538399): F-actin-capping protein subunit beta [K10365]
- CDC42 (107538414): cell division control protein 42 homolog isoform X1 [K04393]
- ASAP3 (107538429): arf-GAP with SH3 domain, ANK repeat and PH domain-containing protein 3 isoform X1 [K12488]
- 107538488: patr class I histocompatibility antigen, A-2 alpha chain-like [K06751]
- IQSEC3 (107538860): IQ motif and SEC7 domain-containing protein 3 [K12495]
- WASHC1 (107538908): WASH complex subunit 1 [K18461]
- EEA1 (107538909): early endosome antigen 1 isoform X1 [K12478]
- 107538950: heat shock 70 kDa protein 1 [K03283]
- 107538961: saoe class I histocompatibility antigen, A alpha chain-like [K06751]
- 107539014: LOW QUALITY PROTEIN: heat shock 70 kDa protein 1-like [K03283]
- HGS (107539048): hepatocyte growth factor-regulated tyrosine kinase substrate [K12182]
- PIP5K1A (107539122): phosphatidylinositol 4-phosphate 5-kinase type-1 alpha isoform X1 [K00889; EC 2.7.1.68]
- VPS45 (107539128): vacuolar protein sorting-associated protein 45 isoform X1 [K12479]
- IQSEC1 (107539223): IQ motif and SEC7 domain-containing protein 1 isoform X1 [K12495]
- SH3GL3 (107539259): endophilin-A3 isoform X1 [K11247]
- CHMP2A (107539398): LOW QUALITY PROTEIN: charged multivesicular body protein 2a [K12191]
- ASAP1 (107539487): arf-GAP with SH3 domain, ANK repeat and PH domain-containing protein 1 [K12488]
- CHMP4C (107539513): charged multivesicular body protein 4c [K24782]
- WASHC5 (107539547): WASH complex subunit strumpellin [K18464]
- LDLRAP1 (107539784): low density lipoprotein receptor adapter protein 1 [K12474]
- VPS28 (107539994): vacuolar protein sorting-associated protein 28 homolog isoform X1 [K12184]
- EHD2 (107540062): EH domain-containing protein 2 [K12469]
- AP2S1 (107540063): AP-2 complex subunit sigma [K11827]
- PRKCZ (107540144): protein kinase C zeta type [K18952; EC 2.7.11.13]
- VPS26B (107540596): vacuolar protein sorting-associated protein 26B [K18466]
- HSPA8 (107540605): heat shock cognate 71 kDa protein [K03283]
- STAM (107540619): signal transducing adapter molecule 1 [K04705]
- SNX3 (107540718): sorting nexin-3 [K17918]
- 107540891: cell division control protein 42 homolog [K04393]
- ARPC1B (107540907): actin-related protein 2/3 complex subunit 1B [K05757]
- SNX2 (107540916): sorting nexin-2 [K17917]
- ARPC1A (107540948): actin-related protein 2/3 complex subunit 1A isoform X1 [K05757]
- AP2M1 (107541124): AP-2 complex subunit mu [K11826]
- FOLR3 (107541157): folate receptor gamma [K13649]
- 107541158: folate receptor alpha-like [K13649]
- EPN1 (107541334): epsin-1 [K12471]
- PARD6G (107541559): partitioning defective 6 homolog gamma [K06093]
- AGAP1 (107541569): Arf-GAP with GTPase, ANK repeat and PH domain-containing protein 1/3/4/5/6/9/11 [K12491]
- EHD3 (107541829): EH domain-containing protein 3 [K12476]
- VPS37B (107541844): vacuolar protein sorting-associated protein 37B [K12185]
- SRC (107542143): proto-oncogene tyrosine-protein kinase Src [K05704; EC 2.7.10.2]
- TSG101 (107542193): tumor susceptibility gene 101 protein isoform X1 [K12183]
- HRAS (107542351): GTPase HRas isoform X1 [K02833]
- IQSEC2 (107542358): IQ motif and SEC7 domain-containing protein 2 isoform X1 [K12495]
- IL2RA (107542420): interleukin-2 receptor subunit alpha [K05068]
- GBF1 (107542573): Golgi-specific brefeldin A-resistance guanine nucleotide exchange factor 1 isoform X1 [K18443]
- ZFYVE27 (107542617): protrudin isoform X1 [K19368]
- PSD (107542627): PH and SEC7 domain-containing protein 1 [K12494]
- SNX6 (107542800): sorting nexin-6 isoform X1 [K17920]
- PARD6A (107542884): partitioning defective 6 homolog alpha [K06093]
- SH3GLB1 (107543195): endophilin-B1 [K11248]
- RAB11FIP3 (107543213): rab11 family-interacting protein 3 [K12485]
- ACAP3 (107543703): arf-GAP with coiled-coil, ANK repeat and PH domain-containing protein 3 isoform X1 [K12489]
- DNM3 (107543795): dynamin-3 isoform X1 [K01528; EC 3.6.5.5]
- RAB5C (107544208): ras-related protein Rab-5C [K07889]
- SNF8 (107544240): vacuolar-sorting protein SNF8 [K12188]
- AP2A2 (107544261): AP-2 complex subunit alpha-2 [K11824]
- WIPF3 (107544375): WAS/WASL-interacting protein family member 3 [K19475]
- ACAP1 (107544532): arf-GAP with coiled-coil, ANK repeat and PH domain-containing protein 1 [K12489]
- CLTA (107544917): clathrin light chain A isoform X1 [K04644]
- TGFBR1 (107544970): TGF-beta receptor type-1 isoform X1 [K04674; EC 2.7.11.30]
- CHMP5 (107545011): charged multivesicular body protein 5 [K12198]
- WASHC4 (107545128): WASH complex subunit 7 isoform X1 [K18465]
- WASHC3 (107545148): WASH complex subunit CCDC53 isoform X1 [K18463]
- CYTH4 (107545251): cytohesin-4 [K18441]
- IL2RB (107545294): interleukin-2 receptor subunit beta [K05069]
- CAPZA1 (107545335): F-actin-capping protein subunit alpha-1 [K10364]
- NEDD4L (107545427): E3 ubiquitin-protein ligase NEDD4-like isoform X1 [K13305; EC 2.3.2.26]
- VPS4B (107545445): vacuolar protein sorting-associated protein 4B isoform X1 [K12196]
- 107545499: sorting nexin-5/6/32 [K17920]
- DAB2 (107545679): disabled homolog 2 isoform X1 [K12475]
- VTA1 (107545757): vacuolar protein sorting-associated protein VTA1 homolog [K12199]
- ACTR2 (107545978): actin-related protein 2 [K17260]
- 107546126: LOW QUALITY PROTEIN: BOLA class I histocompatibility antigen, alpha chain BL3-6-like [K06751]
- 107546127: class I histocompatibility antigen, Gogo-C*0101/C*0102 alpha chain-like [K06751]
- RNF41 (107546200): E3 ubiquitin-protein ligase NRDP1 [K11981; EC 2.3.2.27]
- KIF5A (107546209): kinesin heavy chain [K10396; EC 5.6.1.3]
- AGAP2 (107546231): arf-GAP with GTPase, ANK repeat and PH domain-containing protein 2 isoform X1 [K17848]
- ARPC5 (107546303): actin-related protein 2/3 complex subunit 5 [K05754]
- NEDD4 (107546531): E3 ubiquitin-protein ligase NEDD4 isoform X1 [K10591; EC 2.3.2.26]
- WIPF1 (107546595): WAS/WASL-interacting protein family member 1 [K19475]
- SMAD2 (107546622): mothers against decapentaplegic homolog 2 isoform X1 [K04500]

Compounds on the reference map, across all species:
GDP; GTP; 1-Phosphatidyl-1D-myo-inositol 3-phosphate; 1-Phosphatidyl-D-myo-inositol 4,5-bisphosphate; Phosphatidylinositol-3,4,5-trisphosphate; 1-Phosphatidyl-1D-myo-inositol 3,5-bisphosphate

This pathway is Endocytosis - Miniopterus natalensis (Natal long-fingered bat).
KEGG pathway mna04144
Class: Cellular Processes > Transport and catabolism

Endocytosis is a mechanism for cells to remove ligands, nutrients, and plasma membrane (PM) proteins, and lipids from the cell surface, bringing them into the cell interior. Transmembrane proteins entering through clathrin-dependent endocytosis (CDE) have sequences in their cytoplasmic domains that bind to the APs (adaptor-related protein complexes) and enable their rapid removal from the PM. In addition to APs and clathrin, there are numerous accessory proteins including dynamin. Depending on the various proteins that enter the endosome membrane, these cargoes are sorted to distinct destinations. Some cargoes, such as nutrient receptors, are recycled back to the PM. Ubiquitylated membrane proteins, such as activated growth-factor receptors, are sorted into intraluminal vesicles and eventually end up in the lysosome lumen via multivesicular endosomes (MVEs). There are distinct mechanisms of clathrin-independent endocytosis (CIE) depending upon the cargo and the cell type.

Related pathways:
- Cytokine-cytokine receptor interaction; Phosphatidylinositol signaling system; SNARE interactions in vesicular transport; Lysosome; TGF-beta signaling pathway
